# O-Antigen nucleotide sugar biosynthesis - Caulobacter mirabilis
KEGG pathway cmb00541
Organism: Caulobacter mirabilis (Prokaryotes > Bacteria > Alphaproteobacteria > Caulobacter)
The steps and any description are KEGG's general ones. This genome's genes are matched to them by orthology.
Class: Metabolism > Glycan biosynthesis and metabolism

## Reactions
  UDP-N-acetyl-alpha-D-glucosamine => UDP-2-acetamido-2,6-dideoxy-beta-L-arabino-hexos-4-ulose. UDP-N-acetyl-alpha-D-glucosamine <=> UDP-2-acetamido-2,6-dideoxy-beta-L-arabino-hexos-4-ulose + H2O (R09697, EC 4.2.1.115). Catalysed by UDP-N-acetylglucosamine 4,6-dehydratase: pseB (CSW64_19435).
  UDP-glucose => UDP-glucuronate. UDP-glucose + H2O + 2 NAD+ <=> UDP-glucuronate + 2 NADH + 2 H+ (R00286, EC 1.1.1.22). Catalysed by UDPglucose 6-dehydrogenase: CSW64_16965.
  UDP-N-acetyl-alpha-D-glucosamine => UDP-N-acetyl-2-amino-2-deoxy-D-glucuronate. UDP-N-acetyl-alpha-D-glucosamine + 2 NAD+ + H2O <=> UDP-N-acetyl-2-amino-2-deoxy-D-glucuronate + 2 NADH + 2 H+ (R00421, EC 1.1.1.136). Catalysed by UDP-N-acetyl-D-glucosamine dehydrogenase: CSW64_01270.
  UDP-2,3-diacetamido-2,3-dideoxy-alpha-D-glucuronate <=> UDP-2,3-diacetamido-2,3-dideoxy-alpha-D-mannuronate (R09600, EC 5.1.3.23). Catalysed by UDP-GlcNAc3NAcA epimerase: CSW64_01275.
  UDP-N-acetyl-alpha-D-glucosamine <=> UDP-N-acetyl-D-mannosamine (R00420, EC 5.1.3.14). Catalysed by UDP-N-acetylglucosamine 2-epimerase (non-hydrolysing): CSW64_17180.
  D-Mannose 1-phosphate <=> GDP-mannose. GTP + D-Mannose 1-phosphate <=> Diphosphate + GDP-mannose (R00885, EC 2.7.7.13). Catalysed by mannose-1-phosphate guanylyltransferase / mannose-6-phosphate isomerase: CSW64_17000.
  D-Glucose 1-phosphate <=> UDP-glucose. UTP + D-Glucose 1-phosphate <=> Diphosphate + UDP-glucose (R00289, EC 2.7.7.9). Catalysed by UTP--glucose-1-phosphate uridylyltransferase: CSW64_17010.
  N-Acetyl-alpha-D-glucosamine 1-phosphate => UDP-N-acetyl-alpha-D-glucosamine. UTP + N-Acetyl-alpha-D-glucosamine 1-phosphate <=> Diphosphate + UDP-N-acetyl-alpha-D-glucosamine (R00416, EC 2.7.7.23). Catalysed by bifunctional UDP-N-acetylglucosamine pyrophosphorylase / glucosamine-1-phosphate N-acetyltransferase: glmU (CSW64_08360).

## Other genes on the map
  galE (CSW64_18415): UDP-glucose 4-epimerase GalE [K01784; EC 5.1.3.2]
  CSW64_01335: UDP-glucuronate 5-epimerase [K08679; EC 5.1.3.6]

## Modules complete in this genome
  ADP-LDmanHep biosynthesis, sedoheptulose-7P => ADP-LDmanHep (M00064)
  GDP-DDmanHep biosynthesis, sedoheptulose-7P => GDP-DDmanHep (M01028)
